Organism: Anaerocolumna jejuensis DSM 15929. Proteins placed by automatic annotation (unreviewed entries).

Sub-pathway: D-glyceraldehyde 3-phosphate and glycerone phosphate from D-tagatose 6-phosphate
Step 1 of 2: tagatose-6-phosphate kinase (EC 2.7.1.144). Genes: SAMN02745136_01997 (A0A1M6QR97)
  D-tagatofuranose 6-phosphate + ATP = D-tagatofuranose 1,6-bisphosphate + ADP + H(+) [RHEA:12420]

Pathway: D-tagatose 6-phosphate degradation (carbohydrate metabolism) in Anaerocolumna jejuensis DSM 15929.
